# Terpenoid backbone biosynthesis - Vagococcus fluvialis
KEGG pathway vfv00900
Organism: Vagococcus fluvialis (Prokaryotes > Bacteria > Bacilli > Vagococcus)
Genes are placed on KEGG's reference pathway by orthology. The organism may not use every step.
Class: Metabolism > Metabolism of terpenoids and polyketides

C10-C20 isoprenoid biosynthesis, bacteria (module M00364, complete in this genome):
1) Dimethylallyl diphosphate + Isopentenyl diphosphate => Geranyl diphosphate. Dimethylallyl diphosphate + Isopentenyl diphosphate <=> Diphosphate + Geranyl diphosphate (R01658, EC 2.5.1.1). Catalysed by geranylgeranyl diphosphate synthase, type II: K5K99_14020.
2) Geranyl diphosphate + Isopentenyl diphosphate => trans,trans-Farnesyl diphosphate. Geranyl diphosphate + Isopentenyl diphosphate <=> Diphosphate + trans,trans-Farnesyl diphosphate (R02003, EC 2.5.1.10). Catalysed by geranylgeranyl diphosphate synthase, type II: K5K99_14020.
3) trans,trans-Farnesyl diphosphate + Isopentenyl diphosphate => Geranylgeranyl diphosphate. trans,trans-Farnesyl diphosphate + Isopentenyl diphosphate <=> Diphosphate + Geranylgeranyl diphosphate (R02061, EC 2.5.1.29). Catalysed by geranylgeranyl diphosphate synthase, type II: K5K99_14020.

C5 isoprenoid biosynthesis, mevalonate pathway (module M00095, partly present):
1) Acetyl-CoA <=> Acetoacetyl-CoA. 2 Acetyl-CoA <=> CoA + Acetoacetyl-CoA (R00238, EC 2.3.1.9). Catalysed by acetyl-CoA C-acetyltransferase: K5K99_00350, K5K99_01480, K5K99_01685, K5K99_07320.
2) Acetoacetyl-CoA + Acetyl-CoA => (S)-3-Hydroxy-3-methylglutaryl-CoA. (S)-3-Hydroxy-3-methylglutaryl-CoA + CoA <=> Acetyl-CoA + H2O + Acetoacetyl-CoA (R01978, EC 2.3.3.10). Catalysed by hydroxymethylglutaryl-CoA synthase: K5K99_07465.
3) (S)-3-Hydroxy-3-methylglutaryl-CoA => (R)-Mevalonate. Reaction R02082. No gene is listed for this step.
4) (R)-Mevalonate => (R)-5-Phosphomevalonate. ATP + (R)-Mevalonate <=> ADP + (R)-5-Phosphomevalonate (R02245, EC 2.7.1.36). Catalysed by mevalonate kinase: mvk (K5K99_07145).
5) (R)-5-Phosphomevalonate => (R)-5-Diphosphomevalonate. ATP + (R)-5-Phosphomevalonate <=> ADP + (R)-5-Diphosphomevalonate (R03245, EC 2.7.4.2). Catalysed by phosphomevalonate kinase: K5K99_07135.
6) (R)-5-Diphosphomevalonate => Isopentenyl diphosphate. ATP + (R)-5-Diphosphomevalonate <=> ADP + Orthophosphate + Isopentenyl diphosphate + CO2 (R01121, EC 4.1.1.33). Catalysed by diphosphomevalonate decarboxylase: mvaD (K5K99_07140).
7) Isopentenyl diphosphate <=> Dimethylallyl diphosphate (R01123, EC 5.3.3.2). Catalysed by isopentenyl-diphosphate Delta-isomerase: fni (K5K99_07130).

Further reactions:
(S)-3-Hydroxy-3-methylglutaryl-CoA <=> (R)-Mevalonate. (R)-Mevalonate + CoA + 2 NAD+ <=> (S)-3-Hydroxy-3-methylglutaryl-CoA + 2 NADH + 2 H+ (R02081, EC 1.1.1.88). Catalysed by hydroxymethylglutaryl-CoA reductase: K5K99_07460.
4-(Cytidine 5'-diphospho)-2-C-methyl-D-erythritol => 2-Phospho-4-(cytidine 5'-diphospho)-2-C-methyl-D-erythritol. 4-(Cytidine 5'-diphospho)-2-C-methyl-D-erythritol + ATP <=> 2-Phospho-4-(cytidine 5'-diphospho)-2-C-methyl-D-erythritol + ADP (R05634, EC 2.7.1.148). Catalysed by 4-diphosphocytidyl-2-C-methyl-D-erythritol kinase: ispE (K5K99_03745).
trans,trans-Farnesyl diphosphate => di-trans,poly-cis-Undecaprenyl diphosphate. trans,trans-Farnesyl diphosphate + 8 Isopentenyl diphosphate <=> di-trans,poly-cis-Undecaprenyl diphosphate + 8 Diphosphate (R06447, EC 2.5.1.31). Catalysed by undecaprenyl diphosphate synthase: K5K99_10790.

Modules complete in this genome:
C10-C20 isoprenoid biosynthesis, bacteria (M00364)
